Organism: Sphingomonas kyeonggiensis. Proteins placed by automatic annotation (unreviewed entries).

Other members. Genes: GGR46_001981 (A0A7W6JTU2), HNP52_003673 (A0A7W7K3W2)

Pathway: protein glycosylation (protein modification) in Sphingomonas kyeonggiensis.
